# Cellular respiration > oxidative phosphorylation > ATP synthase complex > membrane MF0 subcomplex

Organism: Sequoiadendron giganteum
Source: MapMan bin assignment (PLAZA 5.0)

Cellular respiration > oxidative phosphorylation > ATP synthase complex > membrane MF0 subcomplex > subunit a (4):
SEGI_09870, SEGI_16408, SEGI_30085, SEGI_38071

Cellular respiration > oxidative phosphorylation > ATP synthase complex > membrane MF0 subcomplex > subunit c (1):
SEGI_10818

Cellular respiration > oxidative phosphorylation > ATP synthase complex > membrane MF0 subcomplex > subunit d (3):
SEGI_23488, SEGI_17657, SEGI_02420

Cellular respiration > oxidative phosphorylation > ATP synthase complex > membrane MF0 subcomplex > subunit g (2):
SEGI_17313, SEGI_31204

Identifier: 2.4.6.1
Parent bin: Cellular respiration > oxidative phosphorylation > ATP synthase complex
Child terms with annotated genes: Cellular respiration > oxidative phosphorylation > ATP synthase complex > membrane MF0 subcomplex > subunit a (4); Cellular respiration > oxidative phosphorylation > ATP synthase complex > membrane MF0 subcomplex > subunit c (1); Cellular respiration > oxidative phosphorylation > ATP synthase complex > membrane MF0 subcomplex > subunit d (3); Cellular respiration > oxidative phosphorylation > ATP synthase complex > membrane MF0 subcomplex > subunit g (2)
